Organism: Homo sapiens
Evidence: text mining, prediction, high-throughput screens or automatic expansion of pathway diagrams; not curated as such by hand

Text-mined or predicted regulation:
Transcription factors without a cited paper, each regulates transcription of [this gene product]: E2F1, GTF2B, REST [ENCODE-proximal]; ESR1 [PAZAR, DoRothEA confidence D]

Target: ICMT
Identifier: O60725
Protein name: Protein-S-isoprenylcysteine O-methyltransferase